One subsystem of Path2Models BMID000000140272, a genome-scale metabolic model of Drosophila simulans: 20 reactions and 11 genes.
The model assigns no subsystems; reactions are grouped by the KEGG pathway of their KEGG reaction, so a group may be only a fragment of its pathway. Arrows are two-way because the pipeline did not curate directions.

- S-adenosyl-L-homocysteine + 3-Polyprenyl-4-hydroxy-5-methoxybenzoate <=> S-adenosyl-L-methionine + 3-Polyprenyl-4,5-dihydroxybenzoate in the intracellular. S-adenosyl-L-methionine:3-Polyprenyl-4,5-dihydroxylate 5-O-methyltransferase (EC 2.1.1.114), encoded by Dsim_GD21650.
- H(+) + S-adenosyl-L-homocysteine + 3-all-trans-hexaprenyl-4-hydroxy-5-methoxybenzoate <=> S-adenosyl-L-methionine + 3-all-trans-hexaprenyl-4,5-dihydroxybenzoate in the intracellular. S-adenosyl-L-methionine:3-hexaprenyl-4,5-dihydroxylate O-methyltransferase (EC 2.1.1.114), encoded by Dsim_GD21650.
- S-adenosyl-L-homocysteine + 2-Polyprenyl-3-methyl-6-methoxy-1,4-benzoquinone <=> S-adenosyl-L-methionine + 2-Polyprenyl-6-methoxy-1,4-benzoquinone in the intracellular. R08774 (EC 2.1.1.201), encoded by Dsim_GD15899.
- H2O + 2-Polyprenyl-6-methoxy-1,4-benzoquinone <=> dioxygen + 2-Polyprenyl-6-methoxyphenol in the intracellular. R08773 (EC 1.14.13.-), encoded by Dsim_GD22648.
- CO(2) + homogentisate <=> 3-(4-hydroxyphenyl)pyruvate + dioxygen in the intracellular. 4-Hydroxyphenylpyruvate:oxygen oxidoreductase (hydroxylating,decarboxylating) (EC 1.13.11.27), encoded by Dsim_GD12185.
- 2-oxoglutarate + L-tyrosine zwitterion <=> 3-(4-hydroxyphenyl)pyruvate + L-glutamate in the intracellular. L-tyrosine:2-oxoglutarate aminotransferase (EC 2.6.1.1, 2.6.1.5, 2.6.1.57, 2.6.1.9), encoded by Dsim_GD17166 or Dsim_GD11164 or Dsim_GD22881.
- H2O + 2-hexaprenyl-6-methoxy-1,4-benzoquinone <=> dioxygen + 2-hexaprenyl-6-methoxyphenol in the intracellular. R04982 (EC 1.14.13.-), encoded by Dsim_GD22648.
- H2O + NADP(+) + 2-Polyprenyl-3-methyl-5-hydroxy-6-methoxy-1,4-benzoquinone <=> H(+) + dioxygen + NADPH + 2-Polyprenyl-3-methyl-6-methoxy-1,4-benzoquinone in the intracellular. R08775 (EC 1.14.13.-), encoded by Dsim_GD16815.
- H(+) + H2O + NADP(+) + 2-Hexaprenyl-3-methyl-5-hydroxy-6-methoxy-1,4-benzoquinone <=> H(+) + dioxygen + NADPH + 2-Hexaprenyl-3-methyl-6-methoxy-1,4-benzoquinone in the intracellular. R04984 (EC 1.14.13.-), encoded by Dsim_GD16815.
- H(+) + S-adenosyl-L-homocysteine + 2-Hexaprenyl-3-methyl-6-methoxy-1,4-benzoquinone <=> S-adenosyl-L-methionine + 2-hexaprenyl-6-methoxy-1,4-benzoquinone in the intracellular. R04983 (EC 2.1.1.201), encoded by Dsim_GD15899.
- S-adenosyl-L-homocysteine + Ubiquinone <=> S-adenosyl-L-methionine + 2-Polyprenyl-3-methyl-5-hydroxy-6-methoxy-1,4-benzoquinone in the intracellular. R08781 (EC 2.1.1.114, 2.1.1.64), encoded by Dsim_GD21650.
- Ubiquinone-6 + S-adenosyl-L-homocysteine <=> S-adenosyl-L-methionine + 2-Hexaprenyl-3-methyl-5-hydroxy-6-methoxy-1,4-benzoquinone in the intracellular. S-adenosyl-L-methionine:2-hexaprenyl-3-methyl-5-hydroxy-6-methoxy-1,4-benzoquinone 3-O-methyltransferase (EC 2.1.1.114), encoded by Dsim_GD21650.
- H(+) + S-adenosyl-L-homocysteine + Ubiquinone-9 <=> S-adenosyl-L-methionine + 3-demethylubiquinone-9 in the intracellular. S-adenosyl-L-methionine:2-nonaprenyl-3-methyl-5-hydroxy-6-methoxy-1,4-benzoquinone 3-O-methyltransferase (EC 2.1.1.64), encoded by Dsim_GD21650.
- H2O + 2,3-epoxyphylloquinone + Gla protein <=> CO(2) + phyllohydroquinone + dioxygen + Gla protein precursor in the intracellular. peptidyl-glutamate 4-carboxylase (2-methyl-3-phytyl-1,4-naphthoquinone-epoxidizing) (EC 4.1.1.90), encoded by Dsim_GD13462.
- H2O + Gla protein + 2,3-Epoxymenaquinone <=> CO(2) + dioxygen + Menaquinol + Gla protein precursor in the intracellular. peptidyl-glutamate 4-carboxylase (menaquinone-epoxidizing) (EC 4.1.1.90), encoded by Dsim_GD13462.
- H2O + (4R,5R)-1,2-dithiane-4,5-diol + Menaquinone <=> L-1,4-dithiothreitol + 2,3-Epoxymenaquinone in the intracellular. menaquinone:oxidized-dithiothreitol oxidoreductase (EC 1.1.4.1), encoded by Dsim_GD11216.
- Phylloquinone + H2O + (4R,5R)-1,2-dithiane-4,5-diol <=> L-1,4-dithiothreitol + 2,3-epoxyphylloquinone in the intracellular. 2-methyl-3-phytyl-1,4-naphthoquinone:oxidized-dithiothreitol oxidoreductase (EC 1.1.4.1), encoded by Dsim_GD11216.
- H(+) + diphosphate(3-) + 4-Hydroxy-3-polyprenylbenzoate <=> 4-hydroxybenzoate + all-trans-Polyprenyl diphosphate in the intracellular. Polyisopentenylpyrolinate:4-hydroxybenzoate nonaprenyltransferase (EC 2.5.1.-, 2.5.1.39), encoded by Dsim_GD15120.
- all-trans-Hexaprenyl diphosphate + 4-hydroxybenzoate <=> diphosphate(3-) + 3-hexaprenyl-4-hydroxybenzoate in the intracellular. R05616 (EC 2.5.1.-, 2.5.1.39), encoded by Dsim_GD15120.
- H(+) + diphosphate(3-) + nonaprenyl-4-hydroxybenzoate <=> 4-hydroxybenzoate + Solanesyl diphosphate in the intracellular. solanesyl-diphosphate:4-hydroxybenzoate nonaprenyltransferase (EC 2.5.1.39), encoded by Dsim_GD15120.

Subsystem: Ubiquinone and other terpenoid-quinone biosynthesis